# beta-Lactam resistance - Francisella opportunistica
KEGG pathway foo01501
Organism: Francisella opportunistica (Prokaryotes > Bacteria > other Gammaproteobacteria > Francisella)
Genes are placed on KEGG's reference pathway by orthology. The organism may not use every step.
Class: Human Diseases > Drug resistance: antimicrobial

Interactions and regulation (reference wiring, genes placed by orthology)
* Key: -> activation, -| inhibition, => induced expression, =| repressed expression, --- binding, -+- dissociation, ..> indirect effect, -/- lost interaction, ... state change.
* CGC45_05140 [penP] -| beta-Lactam antibiotics
* beta-Lactam antibiotics -| CGC45_02620 [ftsI]; the complex of CGC45_07965 [acrB]/CGC45_00850 [acrB] + CGC45_00845 [acrA]/CGC45_07960 [acrA] + CGC45_08405 [tolC]
* beta-Lactam antibiotics -> CGC45_08125 [ampG] (indirect effect)
* CGC45_08125 [ampG] -> CGC45_04225 [nagZ] (indirect effect)

Genes
* CGC45_08125: MFS transporter [K08218]
* CGC45_04225: beta-glucosidase [K01207; EC 3.2.1.52]
* CGC45_05140: serine hydrolase [K17836; EC 3.5.2.6]
* CGC45_00845: efflux RND transporter periplasmic adaptor subunit [K03585]
* CGC45_07960: efflux RND transporter periplasmic adaptor subunit [K03585]
* CGC45_07965: multidrug efflux protein [K18138]
* CGC45_00850: AcrB/AcrD/AcrF family protein [K18138]
* CGC45_08405: hypothetical protein [K12340]
* CGC45_02620: penicillin-binding protein 2 [K03587; EC 3.4.16.4]
